A KEGG organism pathway
Organism: Heyndrickxia oleronia (Prokaryotes > Bacteria > Bacilli > Heyndrickxia)
Derived from the reference map by orthology, which does not show that the pathway is active here.

[Reactions]
  Anthraniloyl-CoA => 2-Methylquinolin-4-ol. Anthraniloyl-CoA + 2 Malonyl-CoA <=> 2-Methylquinolin-4-ol + 3 CO2 + 3 CoA (R12049, EC 2.3.1.-). Catalysed by acyl carrier protein: I5818_15970.
  Phosphoenolpyruvate <=> 3-Phosphonopyruvate (R00661, EC 5.4.2.9). Catalysed by phosphoenolpyruvate phosphomutase: aepX (I5818_22340).
  3-Phosphonopyruvate => Phosphonoacetaldehyde. 3-Phosphonopyruvate <=> Phosphonoacetaldehyde + CO2 (R04053, EC 4.1.1.82). Catalysed by phosphonopyruvate decarboxylase: aepY (I5818_22335).

Name of this pathway: Biosynthesis of various antibiotics - Heyndrickxia oleronia
KEGG pathway bou00998
Class: Metabolism > Biosynthesis of other secondary metabolites
